L-threonine biosynthesis in Salinicoccus hispanicus

Class: Amino-acid biosynthesis. Proteins placed by automatic annotation (unreviewed entries).

Sub-pathway: L-threonine from L-aspartate
Step 1 of 5: aspartate kinase (EC 2.7.2.4). Genes: GQ671_01870 (A0A6N8TZC0), GQ671_03355 (A0A6N8U2G2)
  L-aspartate + ATP = 4-phospho-L-aspartate + ADP [RHEA:23776]
Step 2 of 5: aspartate-semialdehyde dehydrogenase (EC 1.2.1.11). Genes: asd (GQ671_03350, A0A6N8TXA2)
  L-aspartate 4-semialdehyde + phosphate + NADP(+) = 4-phospho-L-aspartate + NADPH + H(+) [RHEA:24284]
Step 3 of 5: homoserine dehydrogenase (EC 1.1.1.3). Genes: GQ671_01875 (A0A6N8TYF4)
  L-homoserine + NADP(+) = L-aspartate 4-semialdehyde + NADPH + H(+) [RHEA:15761]
Step 4 of 5: homoserine kinase (EC 2.7.1.39). Genes: thrB (GQ671_01885, A0A6N8U313)
  L-homoserine + ATP = O-phospho-L-homoserine + ADP + H(+) [RHEA:13985]
Step 5 of 5: threonine synthase (EC 4.2.3.1). Genes: GQ671_01880 (A0A6N8TVU9)
  O-phospho-L-homoserine + H2O = L-threonine + phosphate [RHEA:10840]
